Fatty acids biosynthesis in Agrobacterium fabrum C58

Genome GCF_000092025.1 (Alphaproteobacteria); 15 of 15 orthologous groups present.

- AccA, Acetyl-CoA carboxylase alpha subunit (COG0825; EC 6.4.1.2): ATU_RS16855 (WP_006310357.1, 317 aa)
- AccB, Biotin carboxyl carrier protein (COG0511): ATU_RS06565 (WP_010971548.1, 162 aa), ATU_RS19990 (WP_010973702.1, 147 aa), ATU_RS20000 (WP_006315981.1, 142 aa)
- AccC, Biotin carboxylase (COG0439; EC 6.3.4.14): ATU_RS06560 (WP_010971547.1, 448 aa), ATU_RS19995 (WP_035257899.1, 463 aa)
- AccD, Acetyl-CoA carboxylase beta subunit (COG0777; EC 6.4.1.2): ATU_RS00100 (WP_006311090.1, 298 aa)
- FabD, Malonyl CoA-acyl carrier protein transacylase (COG0331; EC 2.3.1.39): ATU_RS05415 (WP_035256483.1, 314 aa)
- FabH, 3-oxoacyl-[acyl-carrier-protein] synthase III (COG0332; EC 2.3.1.41;EC 2.3.1.180): ATU_RS05820 (WP_010971448.1, 323 aa), ATU_RS18675 (WP_010973495.1, 328 aa)
- FabG, 3-oxoacyl-[acyl-carrier-protein] reductase (COG1028; EC 1.1.1.100): ATU_RS03475 (WP_035256297.1, 260 aa), ATU_RS04915 (WP_010971313.1, 262 aa), ATU_RS05320 (WP_010971379.1, 246 aa), ATU_RS05420 (WP_006314577.1, 245 aa), ATU_RS05580 (WP_006312872.1, 262 aa), ATU_RS06195 (WP_006312730.1, 256 aa), ATU_RS06600 (WP_010971549.1, 234 aa), ATU_RS06945 (WP_010971598.1, 256 aa), ATU_RS06985 (WP_010971606.1, 257 aa), ATU_RS09270 (WP_006314013.1, 262 aa), ATU_RS09310 (WP_010971947.1, 261 aa), ATU_RS09970 (WP_010972018.1, 249 aa), ATU_RS11265 (WP_010972217.1, 258 aa), ATU_RS11780 (WP_006314989.1, 256 aa), ATU_RS12645 (WP_010972428.1, 260 aa), ATU_RS13480 (WP_010972553.1, 241 aa), ATU_RS13915 (WP_010972695.1, 249 aa), ATU_RS14155 (WP_006311944.1, 257 aa), ATU_RS14480 (WP_010972791.1, 247 aa), ATU_RS14595 (WP_010972809.1, 256 aa), ATU_RS15255 (WP_035257397.1, 244 aa), ATU_RS15405 (WP_010972950.1, 261 aa), ATU_RS16140 (WP_010973081.1, 698 aa), ATU_RS16360 (WP_010973118.1, 246 aa), ATU_RS17000 (WP_010973229.1, 248 aa), ATU_RS17760 (WP_006313403.1, 248 aa), ATU_RS19085 (WP_010973552.1, 251 aa), ATU_RS19310 (WP_010973585.1, 261 aa), ATU_RS20255 (WP_006315912.1, 241 aa), ATU_RS20455 (WP_010973781.1, 257 aa), ATU_RS20940 (WP_010973874.1, 243 aa), ATU_RS21550 (WP_010973994.1, 249 aa), ATU_RS21705 (WP_010974024.1, 297 aa), ATU_RS22640 (WP_010974194.1, 259 aa), ATU_RS22660 (WP_035257141.1, 267 aa), ATU_RS22730 (WP_010974210.1, 232 aa), ATU_RS22855 (WP_010974235.1, 293 aa), ATU_RS22910 (WP_010974246.1, 249 aa), ATU_RS23310 (WP_010974854.1, 256 aa), ATU_RS24535 (WP_010974386.1, 259 aa), ATU_RS24670 (WP_010974415.1, 248 aa), ATU_RS24785 (WP_010974439.1, 245 aa), ATU_RS24805 (WP_010974443.1, 254 aa), ATU_RS24920 (WP_010974468.1, 259 aa), ATU_RS24940 (WP_010974472.1, 251 aa), ATU_RS25105 (WP_010974510.1, 257 aa), ATU_RS25230 (WP_169539103.1, 287 aa), ATU_RS25750 (WP_010974643.1, 249 aa), ATU_RS25975 (WP_006315822.1, 243 aa), ATU_RS26105 (WP_006315793.1, 253 aa)
- FabA, 3-hydroxymyristoyl/3-hydroxydecanoyl-[acyl carrier protein] dehydratase (COG0764; EC 4.2.1.59): ATU_RS00725 (WP_006309974.1, 171 aa), ATU_RS06825 (WP_006312533.1, 154 aa), ATU_RS07850 (WP_006316342.1, 159 aa)
- FabI, Enoyl-[acyl-carrier-protein] reductase (COG0623; EC 1.3.1.9): ATU_RS00715 (WP_010970684.1, 268 aa), ATU_RS03735 (WP_010971127.1, 272 aa)
- FabB, 3-oxoacyl-[acyl-carrier-protein] synthase (COG0304; EC 2.3.1.41): ATU_RS00720 (WP_010970685.1, 407 aa), ATU_RS05430 (WP_006314579.1, 420 aa), ATU_RS07840 (WP_006316338.1, 426 aa), ATU_RS07845 (WP_010971732.1, 398 aa), ATU_RS19705 (WP_010973649.1, 432 aa)
- PaaJ, Acetyl-CoA acetyltransferase (COG0183; EC 2.3.1.9): ATU_RS02470 (WP_010970941.1, 402 aa), ATU_RS13475 (WP_010972552.1, 393 aa), ATU_RS16090 (WP_162180331.1, 387 aa), ATU_RS21335 (WP_010973951.1, 401 aa), ATU_RS22650 (WP_010974196.1, 389 aa)
- FadB, 3-hydroxyacyl-CoA dehydrogenase (COG1250; EC 1.1.1.35): ATU_RS02475 (WP_010970942.1, 738 aa), ATU_RS16690 (WP_006316158.1, 293 aa), ATU_RS25535 (WP_010974598.1, 484 aa)
- CaiD, Enoyl-CoA hydratase/carnithine racemase (COG1024; EC 4.2.1.17;EC 4.2.1.149): ATU_RS01545 (WP_035256132.1, 257 aa), ATU_RS02475 (WP_010970942.1, 738 aa), ATU_RS03610 (WP_010971106.1, 252 aa), ATU_RS06995 (WP_006312496.1, 265 aa), ATU_RS16120 (WP_010973077.1, 258 aa), ATU_RS16230 (WP_035257536.1, 356 aa)
- CaiA, Acyl-CoA dehydrogenase (COG1960; EC 1.3.99.-): ATU_RS02465 (WP_010970940.1, 598 aa), ATU_RS03605 (WP_010971105.1, 594 aa), ATU_RS06450 (WP_006312653.1, 550 aa), ATU_RS06980 (WP_236762265.1, 530 aa), ATU_RS12330 (WP_010972382.1, 409 aa), ATU_RS12520 (WP_010972410.1, 393 aa), ATU_RS15850 (WP_010973027.1, 314 aa), ATU_RS15880 (WP_010973034.1, 392 aa), ATU_RS15920 (WP_010973041.1, 412 aa), ATU_RS16085 (WP_010973070.1, 375 aa), ATU_RS16100 (WP_010973073.1, 390 aa), ATU_RS20710 (WP_010973831.1, 395 aa), ATU_RS23330 (WP_010974857.1, 401 aa), ATU_RS23360 (WP_010974863.1, 404 aa), ATU_RS26360 (WP_010974740.1, 415 aa)
- AcpP, Acyl carrier protein (COG0236): ATU_RS05425 (WP_003502080.1, 78 aa), ATU_RS07855 (WP_003495848.1, 94 aa), ATU_RS08195 (WP_010972661.1, 87 aa), ATU_RS17035 (WP_010973237.1, 1520 aa), ATU_RS17040 (WP_236762336.1, 745 aa), ATU_RS17080 (WP_010973247.1, 2399 aa)
